Organism: Nitrospirillum viridazoti CBAmc. Proteins placed by automatic annotation (unreviewed entries).

Other members. Genes: shc (Y958_22670, A0A248JYZ0)

Pathway: hopanoid biosynthesis (secondary metabolite biosynthesis) in Nitrospirillum viridazoti CBAmc.
